One subsystem of EMBL GEMs Dinoroseobacter shibae DFL 12 DSM 16493, a genome-scale metabolic model of Dinoroseobacter shibae DFL 12 DSM 16493: 97 reactions and 54 genes.
The model file names no subsystems; reactions are grouped by the subsystem or pathway that their identifiers have in BiGG, VMH, KEGG or MetaCyc, so a group may be only a fragment of its pathway.

- 2',3'-Cyclic UMP + H2O → 3'-UMP + H+ in the periplasm. 2',3'-cyclic-nucleotide phosphodiesterase (UMP) (periplasm) (EC 3.1.4.16), encoded by WP_012178856.1.
- 3'-UMP + H2O → Phosphate + Uridine in the periplasm. 3'-nucleotidase (UMP) (periplasm) (EC 3.1.3.6), encoded by WP_012178856.1.
- 2',3'-Cyclic CMP + H2O → 3'-cmp + H+ in the periplasm. 2',3'-cyclic-nucleotide phosphodiesterase (CMP) (periplasm) (EC 3.1.4.16), encoded by WP_012178856.1.
- 3'-cmp + H2O → Cytidine + Phosphate in the periplasm. 3'-nucleotidase (CMP) (periplasm) (EC 3.1.3.6), encoded by WP_012178856.1.
- 2',3'-Cyclic AMP + H2O → 3'-AMP + H+ in the periplasm. 2',3'-cyclic-nucleotide phosphodiesterase (AMP) (periplasm) (EC 3.1.4.16), encoded by WP_012178856.1.
- 3'-AMP + H2O → Adenosine + Phosphate in the periplasm. 3'-nucleotidase (AMP) (periplasm) (EC 3.1.3.6), encoded by WP_012178856.1.
- 2',3'-Cyclic GMP + H2O → 3'-GMP + H+ in the periplasm. 2',3'-cyclic-nucleotide phosphodiesterase (GMP) (periplasm) (EC 3.1.4.16), encoded by WP_012178856.1.
- 3'-GMP + H2O → Guanosine + Phosphate in the periplasm. 3'-nucleotidase (GMP) (periplasm) (EC 3.1.3.6), encoded by WP_012178856.1.
- AMP + ATP ⇌ 2 ADP in the cytosol. Adenylate kinase (EC 2.7.4.3), encoded by WP_012176985.1 or WP_012180210.1.
- AMP + GTP ⇌ ADP + GDP in the cytosol. Adentylate kinase (GTP) (EC 2.7.4.4), encoded by WP_012176985.1 or WP_012180210.1.
- AMP + H2O → Adenine + Alpha-D-Ribose 5-phosphate in the cytosol. AMP nucleosidase (EC 3.2.2.4), encoded by WP_012179949.1.
- Adenine + H+ + H2O → Hypoxanthine + Ammonium in the cytosol. Adenine deaminase (EC 3.5.4.2), encoded by WP_012177671.1 or WP_012179578.1.
- H2O + Hypoxanthine + Nicotinamide adenine dinucleotide → H+ + Nicotinamide adenine dinucleotide - reduced + Xanthine in the cytosol. Hypoxanthine dehydrogenase (EC 1.17.1.4), encoded by WP_012177542.1 or WP_012177543.1 or WP_012179018.1 or (WP_012179619.1 and WP_012179620.1).
- Phosphate + Xanthosine ⇌ Alpha-D-Ribose 1-phosphate + Xanthine in the cytosol. Purine-nucleoside phosphorylase (Xanthosine) (EC 2.4.2.1), encoded by WP_012179519.1.
- Adenosine + Phosphate ⇌ Adenine + Alpha-D-Ribose 1-phosphate in the cytosol. Purine-nucleoside phosphorylase (Adenosine) (EC 2.4.2.1), encoded by WP_012179519.1.
- Adenine + 5-Phospho-alpha-D-ribose 1-diphosphate → AMP + Diphosphate in the cytosol. Adenine phosphoribosyltransferase (EC 2.4.2.8), encoded by WP_012178744.1.
- Deoxyadenosine + Phosphate ⇌ 2-Deoxy-D-ribose 1-phosphate + Adenine in the cytosol. Purine-nucleoside phosphorylase (Deoxyadenosine) (EC 2.4.2.1), encoded by WP_012179519.1.
- Deoxyuridine + Phosphate ⇌ 2-Deoxy-D-ribose 1-phosphate + Uracil in the cytosol. Deoxyuridine phosphorylase (EC 2.4.2.4), encoded by WP_012177506.1.
- Deoxyguanosine + Phosphate ⇌ 2-Deoxy-D-ribose 1-phosphate + Guanine in the cytosol. Purine-nucleoside phosphorylase (Deoxyguanosine) (EC 2.4.2.4), encoded by WP_012179519.1.
- Deoxyinosine + Phosphate ⇌ 2-Deoxy-D-ribose 1-phosphate + Hypoxanthine in the cytosol. Purine-nucleoside phosphorylase (Deoxyinosine) (EC 2.4.2.4), encoded by WP_012179519.1.
- Phosphate + Thymidine ⇌ 2-Deoxy-D-ribose 1-phosphate + Thymine in the cytosol. Thymidine phosphorylase (EC 2.4.2.4), encoded by WP_012177506.1.
- Hypoxanthine + 5-Phospho-alpha-D-ribose 1-diphosphate → IMP + Diphosphate in the cytosol. Hypoxanthine phosphoribosyltransferase (Hypoxanthine) (EC 2.4.2.8), encoded by WP_012178253.1 or WP_012178465.1.
- H2O + IMP → Inosine + Phosphate in the cytosol. 5'-nucleotidase (IMP) (EC 3.1.3.5), encoded by WP_012178804.1.
- H2O + Inosine → Hypoxanthine + D-Ribose in the cytosol. Inosine hydrolase (EC 3.2.2.8), encoded by WP_012177830.1.
- Inosine + Phosphate ⇌ Hypoxanthine + Alpha-D-Ribose 1-phosphate in the cytosol. Purine-nucleoside phosphorylase (Inosine) (EC 2.4.2.15), encoded by WP_012179519.1.
- Guanosine + Phosphate ⇌ Guanine + Alpha-D-Ribose 1-phosphate in the cytosol. Purine-nucleoside phosphorylase (Guanosine) (EC 2.4.2.15), encoded by WP_012179519.1.
- Guanine + H+ + H2O → Ammonium + Xanthine in the cytosol. Guanine deaminase (EC 3.5.4.3), encoded by WP_012179432.1.
- H2O + Nicotinamide adenine dinucleotide + Xanthine → H+ + Nicotinamide adenine dinucleotide - reduced + Urate in the cytosol. Xanthine dehydrogenase (EC 1.17.1.4), encoded by WP_012177542.1 or WP_012177543.1 or WP_012179018.1 or (WP_012179619.1 and WP_012179620.1).
- 5-Phospho-alpha-D-ribose 1-diphosphate + Xanthine → Diphosphate + Xanthosine 5'-phosphate in the cytosol. Xanthine phosphoribosyltransferase (EC 2.4.2.8), encoded by WP_012178465.1.
- H2O + Xanthosine 5'-phosphate → Phosphate + Xanthosine in the cytosol. 5'-nucleotidase (XMP) (EC 3.1.3.5), encoded by WP_012178804.1 or WP_012178856.1.
- H2O + Xanthosine → D-Ribose + Xanthine in the cytosol. Xanthosine hydrolase (EC 3.2.2.1), encoded by WP_012177830.1.
- Guanine + 5-Phospho-alpha-D-ribose 1-diphosphate → GMP + Diphosphate in the cytosol. Guanine phosphoribosyltransferase (EC 2.4.2.8), encoded by WP_012178253.1 or WP_012178465.1.
- ATP + GMP ⇌ ADP + GDP in the cytosol. Guanylate kinase (GMP:ATP) (EC 2.7.4.8), encoded by WP_012178201.1.
- GMP + H2O → Guanosine + Phosphate in the cytosol. 5'-nucleotidase (GMP) (EC 3.1.3.5), encoded by WP_012178804.1 or WP_012178856.1.
- ATP + Guanosine → ADP + GMP + H+ in the cytosol. Guanosine kinase (EC 2.7.1.73), encoded by WP_012179683.1.
- ATP + Inosine → ADP + H+ + IMP in the cytosol. Insosine kinase (EC 2.7.1.73), encoded by WP_012179683.1.
- 5-Phospho-alpha-D-ribose 1-diphosphate + Uracil → Diphosphate + UMP in the cytosol. Uracil phosphoribosyltransferase (EC 2.4.2.9), encoded by WP_012177509.1.
- H2O + UMP → Phosphate + Uridine in the cytosol. 5'-nucleotidase (UMP) (EC 3.1.3.5), encoded by WP_012178804.1 or WP_012178856.1.
- ATP + UMP ⇌ ADP + UDP in the cytosol. UMP kinase (EC 2.7.4.4), encoded by WP_012177696.1 or WP_085930397.1.
- ATP + H+ + H2O → ITP + Ammonium in the cytosol. ATP amine hydrolysis (spontaneous) (EC 3.5.4.18), spontaneous (no gene).
- AMP + ITP ⇌ ADP + IDP in the cytosol. Adentylate kinase (ITP), encoded by WP_012176985.1 or WP_012180210.1.
- H2O + ITP → H+ + IMP + Diphosphate in the cytosol. Nucleoside triphosphate pyrophosphorylase (itp) (EC 3.6.1.8), encoded by WP_012180119.1.
- Cytosine + H+ + H2O → Ammonium + Uracil in the cytosol. Cytosine deaminase (EC 3.5.4.1), encoded by WP_012178053.1 or WP_012178613.1 or WP_012179450.1.
- ATP + CMP ⇌ ADP + CDP in the cytosol. Cytidylate kinase (CMP) (EC 2.7.4.25), encoded by WP_012177696.1 or WP_085930397.1.
- ATP + CDP ⇌ ADP + CTP in the cytosol. Nucleoside-diphosphate kinase (ATP:CDP) (EC 2.7.4.6), encoded by WP_012178022.1.
- CTP + H2O → CMP + H+ + Diphosphate in the cytosol. Nucleoside triphosphate pyrophosphorylase (ctp) (EC 3.6.1.8), encoded by WP_012177832.1 or WP_012179576.1 or WP_012180220.1.
- CTP + Reduced thioredoxin → DCTP + H2O + Oxidized thioredoxin in the cytosol. Ribonucleoside triphosphate reductase  CTP (EC 1.17.4.2), encoded by WP_012179724.1.
- ATP + DCDP ⇌ ADP + DCTP in the cytosol. Nucleoside-diphosphate kinase (ATP:dCDP) (EC 2.7.4.6), encoded by WP_012178022.1.
- DCTP + H2O → DCMP + H+ + Diphosphate in the cytosol. Nucleoside triphosphate pyrophosphorylase (dctp) (EC 3.6.1.65), encoded by WP_012177832.1 or WP_012179576.1 or WP_012180220.1.
- ATP + DCMP ⇌ ADP + DCDP in the cytosol. Cytidylate kinase (dCMP) (EC 2.7.4.25), encoded by WP_012177696.1 or WP_085930397.1.
- DCMP + H2O → Deoxycytidine + Phosphate in the cytosol. 5'-nucleotidase (dCMP) (EC 3.1.3.89), encoded by WP_012178804.1 or WP_012178856.1.
- Deoxycytidine + H+ + H2O → Deoxyuridine + Ammonium in the cytosol. Deoxycytidine deaminase (EC 3.5.4.5), encoded by WP_012177505.1.
- ATP + Deoxyuridine → ADP + DUMP + H+ in the cytosol. Deoxyuridine kinase (ATP:Deoxyuridine) (EC 2.7.1.21), encoded by WP_044027920.1.
- DUMP + H2O → Deoxyuridine + Phosphate in the cytosol. 5'-nucleotidase (dUMP) (EC 3.1.3.89), encoded by WP_012178804.1 or WP_012178856.1.
- ATP + DUMP ⇌ ADP + DUDP in the cytosol. Uridylate kinase (dUMP) (EC 2.7.4.9), encoded by WP_085930397.1.
- ATP + DUDP ⇌ ADP + DUTP in the cytosol. Nucleoside-diphosphate kinase (ATP:dUDP) (EC 2.7.4.6), encoded by WP_012178022.1.
- DUTP + H2O → DUMP + H+ + Diphosphate in the cytosol. DUTP diphosphatase (EC 3.6.1.23), encoded by WP_012179636.1.
- CDP + Reduced thioredoxin → DCDP + H2O + Oxidized thioredoxin in the cytosol. Ribonucleoside-diphosphate reductase (CDP) (EC 1.17.4.1), encoded by WP_012176717.1 or WP_012178457.1 or WP_012179610.1 or WP_012180096.1.
- 2 GTP → 2 Diphosphate + Cyclic diguanosine monophosphate in the cytosol. Diguanylate cyclase, encoded by WP_012177008.1 or WP_012177206.1 or WP_012177207.1 or WP_012178244.1 or WP_012179369.1 or WP_012179475.1 or WP_012179481.1 or WP_012180142.1 or WP_044028783.1.
- GTP + H+ + H2O → Ammonium + XTP in the cytosol. GTP amine hydrolysis (spontaneous), spontaneous (no gene).
- H2O + XTP → H+ + Diphosphate + Xanthosine 5'-phosphate in the cytosol. Nucleoside triphosphate pyrophosphorylase (xtp) (EC 3.6.1.66), encoded by WP_012180119.1.
- H2O + 5-Phosphoguanylyl(3->5)guanosine → 2 GMP + H+ in the cytosol. Linear diguanylate phosphodiesterase, no gene assigned.
- ATP + GDP ⇌ ADP + GTP in the cytosol. Nucleoside-diphosphate kinase (ATP:GDP) (EC 2.7.4.6), encoded by WP_012178022.1.
- ATP + UDP ⇌ ADP + UTP in the cytosol. Nucleoside-diphosphate kinase (ATP:UDP) (EC 2.7.4.6), encoded by WP_012178022.1.
- H2O + UTP → H+ + Diphosphate + UMP in the cytosol. Nucleoside triphosphate pyrophosphorylase (utp) (EC 3.6.1.8), encoded by WP_012177832.1.
- Reduced thioredoxin + UTP → DUTP + H2O + Oxidized thioredoxin in the cytosol. Ribonucleoside triphosphate reductase  UTP (EC 1.17.4.2), encoded by WP_012179724.1.
- ATP + H+ + Nicotinate D-ribonucleotide ⇌ Deamino-NAD+ + Diphosphate in the cytosol. Nicotinate-nucleotide adenylyltransferase (EC 2.7.7.18), encoded by WP_012178870.1.
- CMP + H2O → Cytidine + Phosphate in the cytosol. 5'-nucleotidase (CMP) (EC 3.1.3.91), encoded by WP_012178804.1 or WP_012178856.1.
- Cytidine + H+ + H2O → Ammonium + Uridine in the cytosol. Cytidine deaminase (EC 3.5.4.5), encoded by WP_012177505.1.
- AMP + H2O → Adenosine + Phosphate in the cytosol. 5'-nucleotidase (AMP) (EC 3.1.3.5), encoded by WP_012178804.1 or WP_012178856.1.
- Adenosine + H+ + H2O → Inosine + Ammonium in the cytosol. Adenosine deaminase (EC 3.5.4.4), encoded by WP_012177508.1.
- Adenosine + ATP → ADP + AMP + H+ in the cytosol. Adenosine kinase (EC 2.7.1.74), encoded by WP_012176985.1.
- GTP + H2O → GMP + H+ + Diphosphate in the cytosol. Nucleoside triphosphate pyrophosphorylase (gtp) (EC 3.6.1.8), encoded by WP_012177832.1 or WP_012180220.1.
- ATP + H2O → AMP + H+ + Diphosphate in the cytosol. Nucleoside triphosphate pyrophosphorylase (atp) (EC 3.6.1.8), encoded by WP_012177832.1.
- ADP + Reduced thioredoxin → DADP + H2O + Oxidized thioredoxin in the cytosol. Ribonucleoside-diphosphate reductase (ADP) (EC 1.17.4.1), encoded by WP_012176717.1 or WP_012178457.1 or WP_012179610.1 or WP_012180096.1.
- ATP + DAMP ⇌ ADP + DADP in the cytosol. Deoxyadenylate kinase (EC 2.7.4.3), encoded by WP_012176985.1 or WP_012180146.1 or WP_012180210.1.
- ATP + DADP ⇌ ADP + DATP in the cytosol. Nucleoside-diphosphate kinase (ATP:dADP) (EC 2.7.4.6), encoded by WP_012178022.1.
- DATP + H+ + H2O → DITP + Ammonium in the cytosol. DATP amine hydrolysis (spontaneous), spontaneous (no gene).
- DITP + H2O → DIMP + H+ + Diphosphate in the cytosol. Nucleoside triphosphate pyrophosphorylase (ditp) (EC 3.6.1.66), encoded by WP_012180119.1.
- DIMP + H2O → Deoxyinosine + Phosphate in the cytosol. 5'-nucleotidase (dIMP), encoded by WP_012178804.1.
- DATP + H2O → DAMP + H+ + Diphosphate in the cytosol. Nucleoside triphosphate pyrophosphorylase (datp) (EC 3.6.1.19), encoded by WP_012177832.1.
- DAMP + H2O → Deoxyadenosine + Phosphate in the cytosol. 5'-nucleotidase (dAMP) (EC 3.1.3.89), encoded by WP_012178804.1 or WP_012178856.1.
- Deoxyadenosine + H+ + H2O → Deoxyinosine + Ammonium in the cytosol. Deoxyadenosine deaminase (EC 3.5.4.4), encoded by WP_012177508.1.
- GDP + Reduced thioredoxin → DGDP + H2O + Oxidized thioredoxin in the cytosol. Ribonucleoside-diphosphate reductase (GDP) (EC 1.17.4.1), encoded by WP_012176717.1 or WP_012178457.1 or WP_012179610.1 or WP_012180096.1.
- ATP + DGMP ⇌ ADP + DGDP in the cytosol. Deoxyguanylate kinase (dGMP:ATP) (EC 2.7.4.8), encoded by WP_012178201.1.
- ATP + DGDP ⇌ ADP + DGTP in the cytosol. Nucleoside-diphosphate kinase (ATP:dGDP) (EC 2.7.4.6), encoded by WP_012178022.1.
- DGTP + H2O → DGMP + H+ + Diphosphate in the cytosol. Nucleoside triphosphate pyrophosphorylase (dgtp) (EC 3.6.1.19), encoded by WP_012177832.1 or WP_012180220.1.
- DGMP + H2O → Deoxyguanosine + Phosphate in the cytosol. 5'-nucleotidase (dGMP) (EC 3.1.3.89), encoded by WP_012178804.1 or WP_012178856.1.
- DGTP + H2O → Deoxyguanosine + Inorganic triphosphate in the cytosol. Nucleoside triphosphate tripolyhydrolase (EC 3.1.5.1), encoded by WP_012178401.1.
- Reduced thioredoxin + UDP → DUDP + H2O + Oxidized thioredoxin in the cytosol. Ribonucleoside-diphosphate reductase (UDP) (EC 1.17.4.1), encoded by WP_012176717.1 or WP_012178457.1 or WP_012179610.1 or WP_012180096.1.
- ATP + Reduced thioredoxin → DATP + H2O + Oxidized thioredoxin in the cytosol. Ribonucleoside triphosphate reductase  ATP (EC 1.17.4.2), encoded by WP_012179724.1.
- GTP + Reduced thioredoxin → DGTP + H2O + Oxidized thioredoxin in the cytosol. Ribonucleoside triphosphate reductase  GTP (EC 1.17.4.2), encoded by WP_012179724.1.
- ATP + DTMP ⇌ ADP + DTDP in the cytosol. DTMP kinase (EC 2.7.4.9), encoded by WP_012177599.1.
- ATP + DTDP ⇌ ADP + DTTP in the cytosol. Nucleoside-diphosphate kinase (ATP:dTDP) (EC 2.7.4.6), encoded by WP_012178022.1.
- DTTP + H2O → DTMP + H+ + Diphosphate in the cytosol. Nucleoside triphosphate pyrophosphorylase (dttp) (EC 3.6.1.19), encoded by WP_012177832.1.
- DTMP + H2O → Phosphate + Thymidine in the cytosol. 5'-nucleotidase (dTMP) (EC 3.1.3.89), encoded by WP_012178804.1 or WP_012178856.1.
- ATP + Thymidine → ADP + DTMP + H+ in the cytosol. Thymidine kinase (ATP:thymidine) (EC 2.7.1.21), encoded by WP_044027920.1.

Genes: WP_012178856.1, WP_012177508.1, WP_012177671.1, WP_012179578.1, WP_012176985.1, WP_012180210.1, WP_012178744.1, WP_012179949.1, WP_012178053.1, WP_012178613.1, WP_012179450.1, WP_012177505.1, WP_012177696.1, WP_085930397.1, WP_012180146.1, WP_012178201.1, WP_012177008.1, WP_012177206.1, WP_012177207.1, WP_012178244.1, WP_012179369.1, WP_012179475.1, WP_012179481.1, WP_012180142.1, WP_044028783.1, WP_012177599.1, WP_044027920.1, WP_012177506.1, WP_012179636.1, WP_012179683.1, WP_012179432.1, WP_012178253.1, WP_012178465.1, WP_012177542.1, WP_012177543.1, WP_012179018.1, WP_012179619.1, WP_012179620.1, WP_012177830.1, WP_012178022.1, WP_012178870.1, WP_012178804.1, WP_012177832.1, WP_012180220.1, WP_012180119.1, WP_012179576.1, WP_012178401.1, WP_012179519.1, WP_012176717.1, WP_012178457.1, WP_012179610.1, WP_012180096.1, WP_012179724.1, WP_012177509.1

Subsystem: Nucleotide Salvage Pathway